Organism: Rhodoblastus acidophilus. Proteins placed by automatic annotation (unreviewed entries).

Sub-pathway: 7,8-dihydroneopterin triphosphate from GTP
Step 1 of 1: GTP cyclohydrolase I (EC 3.5.4.16). Genes: folE (SAMN06265338_103122, A0A212R9B0)
  GTP + H2O = 7,8-dihydroneopterin 3'-triphosphate + formate + H(+) [RHEA:17473]

Pathway: 7,8-dihydroneopterin triphosphate biosynthesis (cofactor biosynthesis) in Rhodoblastus acidophilus.
